Organism: Biostraticola tofi. Proteins placed by automatic annotation (unreviewed entries).

Member: aconitate hydratase (EC 4.2.1.3); 2-methylisocitrate dehydratase (EC 4.2.1.99). Genes: EDC52_102520 (A0A4R3Z5I5)
  citrate = D-threo-isocitrate [RHEA:10336]
  (2S,3R)-3-hydroxybutane-1,2,3-tricarboxylate = 2-methyl-cis-aconitate + H2O [RHEA:17941]

Pathway: propanoate degradation (organic acid metabolism) in Biostraticola tofi.
